Organism: Trochodendron aralioides
Source: MapMan bin assignment (PLAZA 5.0)

Genes assigned to this bin (2):
- TAR624G0696
- TAR626G0015

MapMan bin: Lipid metabolism > lipid degradation > sphingolipid degradation > ceramidase activities > alkaline ceramidase (TOD1)
Identifier: 5.7.5.2.3
Parent bin: Lipid metabolism > lipid degradation > sphingolipid degradation > ceramidase activities
